# LOC105033925 targets

Organism: Elaeis guineensis
Source: PlantRegMap
Method: promoter scan with the factor's binding motif, no further support

Genes with the motif in their promoter (753):
LOC105031961, LOC105031973, LOC105031983, LOC105032016, LOC105032063, LOC105032113, LOC105032147, LOC105032189, LOC105032213, LOC105032229, LOC105032231, LOC105032270, LOC105032361, LOC105032414, LOC105032458, LOC105032477, LOC105032493, LOC105032510, LOC105032567, LOC105032615, LOC105032668, LOC105032696, LOC105032774, LOC105032796, LOC105032844,
LOC105032883, LOC105032962, LOC105032967, LOC105032968, LOC105032989, LOC105033007, LOC105033038, LOC105033049, LOC105033078, LOC105033117, LOC105033129, LOC105033190, LOC105033220, LOC105033256, LOC105033351, LOC105033364, LOC105033418, LOC105033442, LOC105033453, LOC105033471, LOC105033474, LOC105033515, LOC105033522, LOC105033525, LOC105033564,
LOC105033629, LOC105033685, LOC105033717, LOC105033722, LOC105033774, LOC105033775, LOC105033777, LOC105033781, LOC105033784, LOC105033812, LOC105033851, LOC105033877, LOC105033956, LOC105033970, LOC105034120, LOC105034182, LOC105034193, LOC105034225, LOC105034230, LOC105034291, LOC105034312, LOC105034356, LOC105034403, LOC105034427, LOC105034449,
LOC105034637, LOC105034709, LOC105034813, LOC105034863, LOC105034900, LOC105034912, LOC105034925, LOC105034946, LOC105034955, LOC105035011, LOC105035015, LOC105035139, LOC105035156, LOC105035216, LOC105035219, LOC105035237, LOC105035243, LOC105035244, LOC105035268, LOC105035291, LOC105035406, LOC105035415, LOC105035448, LOC105035521, LOC105035576,
LOC105035578, LOC105035598, LOC105035616, LOC105035737, LOC105035805, LOC105035854, LOC105035883, LOC105035934, LOC105035985, LOC105036067, LOC105036073, LOC105036167, LOC105036181, LOC105036278, LOC105036343, LOC105036415, LOC105036433, LOC105036452, LOC105036520, LOC105036539, LOC105036572, LOC105036692, LOC105036710, LOC105036952, LOC105036959,
LOC105036974, LOC105037004, LOC105037063, LOC105037328, LOC105037363, LOC105037397, LOC105037482, LOC105037515, LOC105037729, LOC105037740, LOC105037765, LOC105037767, LOC105038002, LOC105038071, LOC105038154, LOC105038172, LOC105038184, LOC105038185, LOC105038196, LOC105038198, LOC105038310, LOC105038328, LOC105038349, LOC105038360, LOC105038366,
LOC105038413, LOC105038426, LOC105038527, LOC105038554, LOC105038576, LOC105038595, LOC105038605, LOC105038625, LOC105038754, LOC105038757, LOC105038811, LOC105038820, LOC105038866, LOC105038907, LOC105038957, LOC105039003, LOC105039066, LOC105039084, LOC105039180, LOC105039181, LOC105039259, LOC105039273, LOC105039328, LOC105039334, LOC105039400,
LOC105039442, LOC105039501, LOC105039561, LOC105039564, LOC105039577, LOC105039578, LOC105039605, LOC105039635, LOC105039645, LOC105039657, LOC105039690, LOC105039835, LOC105039860, LOC105039888, LOC105039915, LOC105039972, LOC105039980, LOC105039994, LOC105040002, LOC105040047, LOC105040065, LOC105040148, LOC105040198, LOC105040205, LOC105040211,
LOC105040277, LOC105040308, LOC105040366, LOC105040387, LOC105040480, LOC105040492, LOC105040640, LOC105040706, LOC105040792, LOC105040798, LOC105040799, LOC105040872, LOC105040888, LOC105040920, LOC105040924, LOC105040944, LOC105040995, LOC105041037, LOC105041082, LOC105041083, LOC105041155, LOC105041156, LOC105041219, LOC105041227, LOC105041283,
LOC105041390, LOC105041395, LOC105041418, LOC105041424, LOC105041437, LOC105041478, LOC105041517, LOC105041525, LOC105041579, LOC105041614, LOC105041631, LOC105041749, LOC105041850, LOC105041899, LOC105042098, LOC105042119, LOC105042134, LOC105042135, LOC105042150, LOC105042189, LOC105042228, LOC105042230, LOC105042251, LOC105042268, LOC105042293,
LOC105042297, LOC105042298, LOC105042439, LOC105042598, LOC105042670, LOC105042671, LOC105042755, LOC105042782, LOC105042922, LOC105042995, LOC105043076, LOC105043078, LOC105043121, LOC105043158, LOC105043166, LOC105043173, LOC105043190, LOC105043380, LOC105043385, LOC105043404, LOC105043443, LOC105043465, LOC105043485, LOC105043505, LOC105043560,
LOC105043561, LOC105043585, LOC105043633, LOC105043663, LOC105043727, LOC105043750, LOC105043760, LOC105043828, LOC105043829, LOC105043847, LOC105043860, LOC105043880, LOC105043987, LOC105044025, LOC105044030, LOC105044042, LOC105044053, LOC105044079, LOC105044104, LOC105044109, LOC105044172, LOC105044197, LOC105044198, LOC105044205, LOC105044379,
LOC105044385, LOC105044470, LOC105044533, LOC105044622, LOC105044628, LOC105044636, LOC105044679, LOC105044729, LOC105044748, LOC105044777, LOC105044900, LOC105044915, LOC105044924, LOC105044992, LOC105045006, LOC105045057, LOC105045081, LOC105045138, LOC105045181, LOC105045283, LOC105045291, LOC105045423, LOC105045461, LOC105045462, LOC105045463,
LOC105045473, LOC105045628, LOC105045671, LOC105045741, LOC105045758, LOC105045819, LOC105045844, LOC105045856, LOC105045866, LOC105045904, LOC105045912, LOC105046025, LOC105046042, LOC105046044, LOC105046082, LOC105046084, LOC105046108, LOC105046114, LOC105046116, LOC105046204, LOC105046415, LOC105046424, LOC105046506, LOC105046540, LOC105046546,
LOC105046556, LOC105046622, LOC105046662, LOC105046698, LOC105046711, LOC105046721, LOC105046722, LOC105046740, LOC105046880, LOC105046896, LOC105046898, LOC105046917, LOC105046936, LOC105046976, LOC105047070, LOC105047084, LOC105047112, LOC105047206, LOC105047231, LOC105047336, LOC105047351, LOC105047382, LOC105047457, LOC105047478, LOC105047480,
LOC105047513, LOC105047525, LOC105047545, LOC105047567, LOC105047574, LOC105047578, LOC105047610, LOC105047613, LOC105047615, LOC105047660, LOC105047681, LOC105047731, LOC105047748, LOC105047911, LOC105047916, LOC105048104, LOC105048108, LOC105048117, LOC105048134, LOC105048138, LOC105048141, LOC105048172, LOC105048195, LOC105048197, LOC105048233,
LOC105048341, LOC105048374, LOC105048416, LOC105048439, LOC105048440, LOC105048483, LOC105048503, LOC105048594, LOC105048609, LOC105048615, LOC105048617, LOC105048626, LOC105048684, LOC105048809, LOC105048819, LOC105048845, LOC105048883, LOC105048899, LOC105048916, LOC105048940, LOC105049126, LOC105049154, LOC105049255, LOC105049334, LOC105049346,
LOC105049348, LOC105049400, LOC105049432, LOC105049436, LOC105049544, LOC105049561, LOC105049564, LOC105049686, LOC105049756, LOC105049889, LOC105049963, LOC105049977, LOC105050117, LOC105050133, LOC105050144, LOC105050251, LOC105050295, LOC105050318, LOC105050383, LOC105050399, LOC105050408, LOC105050436, LOC105050438, LOC105050456, LOC105050483,
LOC105050490, LOC105050498, LOC105050543, LOC105050555, LOC105050609, LOC105050626, LOC105050721, LOC105050755, LOC105050790, LOC105050794, LOC105050912, LOC105050926, LOC105051010, LOC105051058, LOC105051164, LOC105051179, LOC105051232, LOC105051244, LOC105051334, LOC105051349, LOC105051365, LOC105051380, LOC105051430, LOC105051463, LOC105051603,
LOC105051625, LOC105051661, LOC105051685, LOC105051858, LOC105051880, LOC105051915, LOC105051947, LOC105051981, LOC105051984, LOC105052089, LOC105052219, LOC105052319, LOC105052341, LOC105052351, LOC105052363, LOC105052424, LOC105052429, LOC105052434, LOC105052447, LOC105052513, LOC105052519, LOC105052641, LOC105052702, LOC105052740, LOC105052763,
LOC105052764, LOC105052817, LOC105052818, LOC105052835, LOC105052936, LOC105052974, LOC105053061, LOC105053062, LOC105053066, LOC105053086, LOC105053133, LOC105053200, LOC105053208, LOC105053226, LOC105053240, LOC105053268, LOC105053335, LOC105053358, LOC105053432, LOC105053544, LOC105053545, LOC105053578, LOC105053606, LOC105053612, LOC105053680,
LOC105053757, LOC105053774, LOC105053776, LOC105053790, LOC105053867, LOC105053892, LOC105053947, LOC105053988, LOC105053994, LOC105053995, LOC105054064, LOC105054109, LOC105054117, LOC105054122, LOC105054151, LOC105054188, LOC105054189, LOC105054200, LOC105054273, LOC105054289, LOC105054302, LOC105054311, LOC105054391, LOC105054393, LOC105054448,
LOC105054458, LOC105054481, LOC105054488, LOC105054509, LOC105054515, LOC105054517, LOC105054573, LOC105054599, LOC105054643, LOC105054735, LOC105054746, LOC105054802, LOC105054819, LOC105054824, LOC105054916, LOC105054928, LOC105054931, LOC105054973, LOC105054988, LOC105054992, LOC105055015, LOC105055030, LOC105055040, LOC105055073, LOC105055077,
LOC105055078, LOC105055093, LOC105055170, LOC105055182, LOC105055184, LOC105055191, LOC105055439, LOC105055484, LOC105055573, LOC105055613, LOC105055636, LOC105055745, LOC105055839, LOC105055879, LOC105055906, LOC105055918, LOC105056090, LOC105056126, LOC105056143, LOC105056156, LOC105056216, LOC105056231, LOC105056283, LOC105056284, LOC105056301,
LOC105056321, LOC105056328, LOC105056465, LOC105056532, LOC105056559, LOC105056603, LOC105056616, LOC105056653, LOC105056722, LOC105056777, LOC105056861, LOC105056922, LOC105056925, LOC105056942, LOC105057020, LOC105057027, LOC105057070, LOC105057100, LOC105057202, LOC105057243, LOC105057259, LOC105057297, LOC105057311, LOC105057329, LOC105057347,
LOC105057402, LOC105057457, LOC105057460, LOC105057541, LOC105057565, LOC105057589, LOC105057676, LOC105057678, LOC105057759, LOC105057760, LOC105057768, LOC105057810, LOC105057838, LOC105057909, LOC105057935, LOC105058020, LOC105058024, LOC105058040, LOC105058091, LOC105058093, LOC105058099, LOC105058160, LOC105058195, LOC105058301, LOC105058333,
LOC105058337, LOC105058402, LOC105058414, LOC105058416, LOC105058417, LOC105058433, LOC105058442, LOC105058445, LOC105058461, LOC105058489, LOC105058553, LOC105058570, LOC105058571, LOC105058588, LOC105058595, LOC105058632, LOC105058759, LOC105058861, LOC105058886, LOC105058915, LOC105058920, LOC105058933, LOC105058942, LOC105058954, LOC105059087,
LOC105059109, LOC105059117, LOC105059140, LOC105059267, LOC105059326, LOC105059393, LOC105059452, LOC105059481, LOC105059494, LOC105059531, LOC105059573, LOC105059587, LOC105059636, LOC105059639, LOC105059671, LOC105059687, LOC105059739, LOC105059770, LOC105059787, LOC105059827, LOC105059902, LOC105060031, LOC105060044, LOC105060053, LOC105060057,
LOC105060066, LOC105060079, LOC105060114, LOC105060171, LOC105060194, LOC105060198, LOC105060290, LOC105060293, LOC105060295, LOC105060344, LOC105060359, LOC105060442, LOC105060519, LOC105060535, LOC105060549, LOC105060565, LOC105060566, LOC105060575, LOC105060671, LOC105060691, LOC105060736, LOC105060747, LOC105060820, LOC105060827, LOC105060875,
LOC105060908, LOC105061067, LOC105061083, LOC105061098, LOC105061116, LOC105061124, LOC105061132, LOC105061160, LOC105061270, LOC105061284, LOC105061323, LOC105061344, LOC105061383, LOC105061458, LOC105061460, LOC105061469, LOC105061472, LOC105061482, LOC105061546, LOC105061565, LOC105061566, TRNAI-AAU, TRNAQ-UUG, TRNAS-GCU, TRNAV-AAC,
TRNAY-GUA, trnM-CAU, trnV-UAC

Product: protein BZR1 homolog 1
